Galactose metabolism in Falsihalocynthiibacter arcticus

Class: Carbohydrate metabolism. Proteins placed by automatic annotation (unreviewed entries).

Member: UDP-glucose 4-epimerase (EC 5.1.3.2). Genes: RC74_06145 (A0A126UYX9)
  UDP-alpha-D-glucose = UDP-alpha-D-galactose [RHEA:22168]
